Peptidyl-diphthamide biosynthesis in Calocera cornea HHB12733

Class: Protein modification. Proteins placed by automatic annotation (unreviewed entries).

Member: 2-(3-amino-3-carboxypropyl)histidine synthase (EC 2.5.1.108). Genes: CALCODRAFT_455817 (A0A165EKN5)
  L-histidyl-[translation elongation factor 2] + S-adenosyl-L-methionine = 2-[(3S)-amino-3-carboxypropyl]-L-histidyl-[translation elongation factor 2] + S-methyl-5'-thioadenosine + H(+) [RHEA:36783]
Member: diphthine methyl ester synthase (EC 2.1.1.314). Genes: CALCODRAFT_428210 (A0A165IZL8)
  2-[(3S)-amino-3-carboxypropyl]-L-histidyl-[translation elongation factor 2] + 4 S-adenosyl-L-methionine = diphthine methyl ester-[translation elongation factor 2] + 4 S-adenosyl-L-homocysteine + 3 H(+) [RHEA:42652]
Member. Genes: CALCODRAFT_433318 (A0A165GGM5)
  2 [3Fe-4S](0)-[protein] + 2 Fe(2+)-[Dph3] + NADH = 2 [4Fe-4S](1+)-[protein] + 2 [Dph3] + NAD(+) + H(+) [RHEA:71239]
  [3Fe-4S](1+)-[protein] + Fe(2+)-[Dph3] = [3Fe-4S](0)-[protein] + Fe(3+)-[Dph3] [RHEA:71235]
Other members. Genes: CALCODRAFT_442579 (A0A165D071)
